Organism: Novosphingobium marinum. Proteins placed by automatic annotation (unreviewed entries).

Sub-pathway: pyridoxine 5'-phosphate from D-erythrose 4-phosphate
Step 4 of 5: 4-hydroxythreonine-4-phosphate dehydrogenase (EC 1.1.1.262). Genes: pdxA (FHS75_002864, A0A7Y9Y035)
  4-(phosphooxy)-L-threonine + NAD(+) = 3-amino-2-oxopropyl phosphate + CO2 + NADH [RHEA:32275]
Step 5 of 5: pyridoxine 5'-phosphate synthase (EC 2.6.99.2). Genes: pdxJ (FHS75_001461, A0A7Y9XV85)
  3-amino-2-oxopropyl phosphate + 1-deoxy-D-xylulose 5-phosphate = pyridoxine 5'-phosphate + phosphate + 2 H2O + H(+) [RHEA:15265]

Pathway: pyridoxine 5'-phosphate biosynthesis (cofactor biosynthesis) in Novosphingobium marinum.
